Organism: Capsicum annuum
Source: MapMan bin assignment (PLAZA 5.0)

Genes assigned to this bin (2):
- CAN.G127.12
- CAN.G424.95

MapMan bin: Protein biosynthesis > organelle machinery > plastidial ribosome > small ribosomal subunit proteome > component psRPS3
Identifier: 17.7.2.2.3
Parent bin: Protein biosynthesis > organelle machinery > plastidial ribosome > small ribosomal subunit proteome
